Organism: Marchantia polymorpha
Source: MapMan bin assignment (MapMan store resource 538)

Genes assigned to this bin (1):
- mapoly0032s0045

MapMan bin: RNA processing > RNA homeostasis > Exon Junction complex (EJC) > core components > component Magoh
Identifier: 16.4.5.1.2
Parent bin: RNA processing > RNA homeostasis > Exon Junction complex (EJC) > core components
